Coenzyme A biosynthesis in Kutzneria kofuensis

Class: Cofactor biosynthesis. Proteins placed by automatic annotation (unreviewed entries).

Sub-pathway: CoA from (R)-pantothenate
Step 1 of 5: pantothenate kinase (EC 2.7.1.33). Genes: coaX (BJ998_003481, A0A7W9KH02), coaA (BJ998_003631, A0A7W9KHC2)
  (R)-pantothenate + ATP = (R)-4'-phosphopantothenate + ADP + H(+) [RHEA:16373]
Step 3 of 5: phosphopantothenoylcysteine decarboxylase (EC 4.1.1.36); phosphopantothenate--cysteine ligase (CTP) (EC 6.3.2.5). Genes: coaBC (BJ998_000775, A0A7W9KD27)
  N-[(R)-4-phosphopantothenoyl]-L-cysteine + H(+) = (R)-4'-phosphopantetheine + CO2 [RHEA:16793]
  (R)-4'-phosphopantothenate + L-cysteine + CTP = N-[(R)-4-phosphopantothenoyl]-L-cysteine + CMP + diphosphate + H(+) [RHEA:19397]
Step 4 of 5: pantetheine-phosphate adenylyltransferase (EC 2.7.7.3). Genes: coaD (BJ998_005264, A0A7W9NJE3)
  (R)-4'-phosphopantetheine + ATP + H(+) = 3'-dephospho-CoA + diphosphate [RHEA:19801]
Step 5 of 5: dephospho-CoA kinase (EC 2.7.1.24). Genes: coaE (BJ998_001413, A0A7W9KCY6)
  3'-dephospho-CoA + ATP = ADP + CoA + H(+) [RHEA:18245]
